Pathway: Cysteine and methionine metabolism - Helicobacter suis
KEGG pathway hsh00270
Organism: Helicobacter suis (Prokaryotes > Bacteria > Campylobacterota > Helicobacter)
Projected from a reference pathway through KEGG orthologs, so not all of it need apply to this organism.
Class: Metabolism > Amino acid metabolism

Cysteine and methionine are sulfur-containing amino acids. Cysteine is synthesized from serine through different pathways in different organism groups. In bacteria and plants, cysteine is converted from serine (via acetylserine) by transfer of hydrogen sulfide. In animals, methionine-derived homocysteine is used as sulfur source and its condensation product with serine (cystathionine) is converted to cysteine. Cysteine is metabolized to pyruvate in multiple routes. Methionine is an essential amino acid, which animals cannot synthesize. In bacteria and plants, methionine is synthesized from aspartate. S-Adenosylmethionine (SAM), synthesized from methionine and ATP, is a methyl group donor in many important transfer reactions including DNA methylation for regulation of gene expression. SAM may also be used to regenerate methionine in the methionine salvage pathway.

Cysteine biosynthesis, serine => cysteine (module M00021, complete in this genome):
Step 1: L-Serine <=> O-Acetyl-L-serine. L-Serine + Acetyl-CoA <=> O-Acetyl-L-serine + CoA (R00586, EC 2.3.1.30). Catalysed by serine O-acetyltransferase: cysE (NHP194022_13950).
Step 2: O-Acetyl-L-serine + Hydrogen sulfide => L-Cysteine. O-Acetyl-L-serine + Hydrogen sulfide <=> L-Cysteine + Acetate (R00897, EC 2.5.1.47). Catalysed by cysteine synthase: cysK_1 (NHP194022_07890), cysK_2 (NHP194022_13940).

Methionine biosynthesis, aspartate => homoserine => methionine (module M00017, partly present):
Step 1: L-Aspartate => 4-Phospho-L-aspartate. ATP + L-Aspartate <=> ADP + 4-Phospho-L-aspartate (R00480, EC 2.7.2.4). Catalysed by aspartate kinase: lysC (NHP194022_06290).
Step 2: 4-Phospho-L-aspartate => L-Aspartate 4-semialdehyde. L-Aspartate 4-semialdehyde + Orthophosphate + NADP+ <=> 4-Phospho-L-aspartate + NADPH + H+ (R02291, EC 1.2.1.11). Catalysed by aspartate-semialdehyde dehydrogenase: asd (NHP194022_04390).
Step 3: L-Aspartate 4-semialdehyde <=> L-Homoserine. L-Homoserine + NAD+ <=> L-Aspartate 4-semialdehyde + NADH + H+ (R01773, EC 1.1.1.3). Catalysed by homoserine dehydrogenase: hom (NHP194022_01640). Alternatively: L-Homoserine + NADP+ <=> L-Aspartate 4-semialdehyde + NADPH + H+ (R01775, EC 1.1.1.3). Catalysed by homoserine dehydrogenase: hom.
Step 4: L-Homoserine <=> O-Succinyl-L-homoserine. Reaction R01777. No gene is listed for this step.
Step 5: O-Succinyl-L-homoserine => L-Cystathionine. Reaction R03260. No gene is listed for this step.
Step 6: From the product of step 3: L-Homoserine => O-Phospho-L-homoserine. ATP + L-Homoserine <=> ADP + O-Phospho-L-homoserine (R01771, EC 2.7.1.39). Catalysed by homoserine kinase: thrB (NHP194022_00120).
Step 7: O-Phospho-L-homoserine => L-Cystathionine. Reaction R13363. No gene is listed for this step.
Step 8: L-Cystathionine => L-Homocysteine. L-Cystathionine + H2O <=> L-Homocysteine + Ammonia + Pyruvate (R01286, EC 4.4.1.13). Catalysed by cysteine-S-conjugate beta-lyase: metB (NHP194022_07880).
Step 9: L-Homocysteine => L-Methionine. Reaction R00946 or R04405. No gene is listed for this step.

Further reactions:
* L-Methionine => S-Adenosyl-L-methionine. Orthophosphate + Diphosphate + S-Adenosyl-L-methionine <=> ATP + L-Methionine + H2O (R00177, EC 2.5.1.6). Catalysed by S-adenosylmethionine synthetase: metK (NHP194022_07440).
* S-Adenosylmethioninamine => 5'-Methylthioadenosine. S-Adenosylmethioninamine + Putrescine <=> 5'-Methylthioadenosine + Spermidine (R01920, EC 2.5.1.16). Catalysed by spermidine synthase: speE (NHP194022_16900).
* 5'-Methylthioadenosine => 5-Methylthio-D-ribose. 5'-Methylthioadenosine + H2O <=> Adenine + 5-Methylthio-D-ribose (R01401, EC 3.2.2.9). Catalysed by adenosylhomocysteine/aminodeoxyfutalosine nucleosidase: mtnN (NHP194022_12380).
* S-Adenosyl-L-homocysteine => S-Ribosyl-L-homocysteine. S-Adenosyl-L-homocysteine + H2O <=> S-Ribosyl-L-homocysteine + Adenine (R00194, EC 3.2.2.9). Catalysed by adenosylhomocysteine/aminodeoxyfutalosine nucleosidase: mtnN.
* S-Ribosyl-L-homocysteine => L-Homocysteine. S-Ribosyl-L-homocysteine <=> (S)-4,5-Dihydroxypentane-2,3-dione + L-Homocysteine (R01291, EC 4.4.1.21). Catalysed by S-ribosylhomocysteine lyase: luxS (NHP194022_07870).
* 2-Oxobutanoate <=> (S)-2-Aminobutanoate. (S)-2-Aminobutanoate + 2-Oxoglutarate <=> 2-Oxobutanoate + L-Glutamate (R10991, EC 2.6.1.42). Catalysed by branched-chain amino acid aminotransferase: ilvE (NHP194022_14360).
* L-Cysteine <=> Pyruvate. L-Cysteine + H2O <=> Hydrogen sulfide + Pyruvate + Ammonia (R00782, EC 4.4.1.13). Catalysed by cysteine-S-conjugate beta-lyase: metB.
* 3-Sulfino-L-alanine => 3-Sulfinylpyruvate. 3-Sulfino-L-alanine + 2-Oxoglutarate <=> 3-Sulfinylpyruvate + L-Glutamate (R02619, EC 2.6.1.1). Catalysed by aspartate aminotransferase: aspB (NHP194022_00290).
* L-Cysteine <=> Mercaptopyruvate. L-Cysteine + 2-Oxoglutarate <=> Mercaptopyruvate + Glutamate (R00896, EC 2.6.1.1). Catalysed by aspartate aminotransferase: aspB.
* L-Cysteate <=> 3-Sulfopyruvate. L-Cysteate + 2-Oxoglutarate <=> 3-Sulfopyruvate + L-Glutamate (R02433, EC 2.6.1.1). Catalysed by aspartate aminotransferase: aspB.
* L-Cystine => Thiocysteine. L-Cystine + H2O <=> Pyruvate + Ammonia + Thiocysteine (R02408, EC 4.4.1.13). Catalysed by cysteine-S-conjugate beta-lyase: metB.
* L-Serine => Dehydroalanine. L-Serine <=> Dehydroalanine + H2O (R00590, EC 4.3.1.17). Catalysed by L-serine dehydratase: sdaA (NHP194022_06240).
* 3-Phosphonooxypyruvate <=> 3-Phospho-D-glycerate. 3-Phospho-D-glycerate + NAD+ <=> 3-Phosphonooxypyruvate + NADH + H+ (R01513, EC 1.1.1.95). Catalysed by D-3-phosphoglycerate dehydrogenase / 2-oxoglutarate reductase: serA (NHP194022_09020).
* O-Phospho-L-serine => L-Cysteine. O-Phospho-L-serine + Hydrogen sulfide <=> L-Cysteine + Orthophosphate (R07274, EC 2.5.1.47). Catalysed by cysteine synthase: cysK_1, cysK_2.

Modules complete in this genome:
* Cysteine biosynthesis, serine => cysteine (M00021)
